Aromatic Compound degradation in Simiduia agarivorans SA1 DSM 21679
Subsystem of EMBL GEMs Simiduia agarivorans SA1 DSM 21679, a genome-scale metabolic model of Simiduia agarivorans SA1 DSM 21679. It holds 3 reactions and 1 gene.
The model file names no subsystems; reactions are grouped by the subsystem or pathway that their identifiers have in BiGG, VMH, KEGG or MetaCyc, so a group may be only a fragment of its pathway.

- CoA + 4 H+ + O-Succinylbenzoyl-CoA ⇌ Succinyl-CoA + Benzoyl-CoA in the cytosol. Benzoylsuccinyl-CoA thiolase, no gene assigned.
- 4 H+ + Succinyl-CoA + Benzoate ⇌ Succinate + Benzoyl-CoA in the cytosol. Succinyl:benzoate CoA transferase, encoded by WP_015048486.1.
- 4-Hydroxybenzoate + Succinyl-CoA ⇌ Succinate + 4 hydroxybenoyl CoA in the cytosol. Succinyl:4-hydroxybenzoate CoA transferase, encoded by WP_015048486.1.